# Glycerophospholipid metabolism - Martelella sp. AD-3
KEGG pathway maad00564
Organism: Martelella sp. AD-3 (Prokaryotes > Bacteria > Alphaproteobacteria > Martelella)
Genes are placed on KEGG's reference pathway by orthology. The organism may not use every step.
Class: Metabolism > Lipid metabolism

[Phosphatidylethanolamine (PE) biosynthesis, PA => PS => PE (module M00093, complete in this genome)]
1. Phosphatidate => CDP-diacylglycerol. CTP + Phosphatidate <=> Diphosphate + CDP-diacylglycerol (R01799, EC 2.7.7.41). Catalysed by phosphatidate cytidylyltransferase: AZF01_08015.
2. CDP-diacylglycerol => Phosphatidylserine. CDP-diacylglycerol + L-Serine <=> CMP + Phosphatidylserine (R01800, EC 2.7.8.8). Catalysed by CDP-diacylglycerol---serine O-phosphatidyltransferase: AZF01_08595.
3. Phosphatidylserine => Phosphatidylethanolamine. Phosphatidylserine <=> Phosphatidylethanolamine + CO2 (R02055, EC 4.1.1.65). Catalysed by phosphatidylserine decarboxylase: AZF01_08600.

[Further reactions]
1,2-Diacyl-sn-glycerol => Phosphatidate. ATP + 1,2-Diacyl-sn-glycerol <=> ADP + Phosphatidate (R02240, EC 2.7.1.107). Catalysed by diacylglycerol kinase (ATP): AZF01_11840.
1,2-Diacyl-sn-glycerol => Diacylglycerylhomoserine. 1,2-Diacyl-sn-glycerol + S-Adenosyl-L-methionine <=> Diacylglycerylhomoserine + 5'-Methylthioadenosine (R09072). Catalysed by S-adenosylmethionine-diacylglycerol 3-amino-3-carboxypropyl transferase: AZF01_05685.
Diacylglycerylhomoserine => Diacylglyceryl-N,N,N-trimethylhomoserine. Diacylglycerylhomoserine + 3 S-Adenosyl-L-methionine <=> Diacylglyceryl-N,N,N-trimethylhomoserine + 3 S-Adenosyl-L-homocysteine (R09073). Catalysed by S-adenosylmethionine-diacylgycerolhomoserine-N-methlytransferase: AZF01_05680.
sn-Glycero-3-phosphocholine => sn-Glycerol 3-phosphate + Choline. sn-Glycero-3-phosphocholine + H2O <=> Choline + sn-Glycerol 3-phosphate (R01030, EC 3.1.4.46). Catalysed by glycerophosphoryl diester phosphodiesterase: AZF01_01770, AZF01_16970.
sn-Glycerol 3-phosphate <=> Glycerone phosphate. sn-Glycerol 3-phosphate + NAD+ <=> Glycerone phosphate + NADH + H+ (R00842, EC 1.1.1.94). Catalysed by glycerol-3-phosphate dehydrogenase (NAD(P)+): AZF01_04090.
1-Acyl-sn-glycerol 3-phosphate => Phosphatidate. Phosphatidate + CoA <=> 1-Acyl-sn-glycerol 3-phosphate + Acyl-CoA (R02241, EC 2.3.1.51). Catalysed by 1-acyl-sn-glycerol-3-phosphate acyltransferase: AZF01_01400.
sn-Glycerol 3-phosphate <=> Glycerone phosphate. sn-Glycerol 3-phosphate + NADP+ <=> Glycerone phosphate + NADPH + H+ (R00844, EC 1.1.1.94). Catalysed by glycerol-3-phosphate dehydrogenase (NAD(P)+): AZF01_04090.
sn-Glycerol 3-phosphate <=> Glycerone phosphate. sn-Glycerol 3-phosphate + FAD <=> Glycerone phosphate + FADH2 (R00848, EC 1.1.5.3). Catalysed by glycerol-3-phosphate dehydrogenase: AZF01_03715.
sn-Glycerol 3-phosphate => 1-Acyl-sn-glycerol 3-phosphate. Acyl phosphate + sn-Glycerol 3-phosphate <=> 1-Acyl-sn-glycerol 3-phosphate + Orthophosphate (R12241, EC 2.3.1.275). Catalysed by acyl phosphate:glycerol-3-phosphate acyltransferase: AZF01_13790.
sn-Glycero-3-phosphoethanolamine => Ethanolamine + sn-Glycerol 3-phosphate. sn-Glycero-3-phosphoethanolamine + H2O <=> Ethanolamine + sn-Glycerol 3-phosphate (R01470, EC 3.1.4.46). Catalysed by glycerophosphoryl diester phosphodiesterase: AZF01_01770, AZF01_16970.
CDP-diacylglycerol => Phosphatidylglycerophosphate. CDP-diacylglycerol + sn-Glycerol 3-phosphate <=> CMP + Phosphatidylglycerophosphate (R01801, EC 2.7.8.5). Catalysed by CDP-diacylglycerol---glycerol-3-phosphate 3-phosphatidyltransferase: AZF01_11670.
Phosphatidylglycerol => Cardiolipin. 2 Phosphatidylglycerol <=> Cardiolipin + Glycerol (R07390, EC 2.7.8.-). Catalysed by cardiolipin synthase A/B: AZF01_05825.
CDP-diacylglycerol => Phosphatidylcholine. CDP-diacylglycerol + Choline <=> CMP + Phosphatidylcholine (R05794, EC 2.7.8.24). Catalysed by phosphatidylcholine synthase: AZF01_09880.

[Other genes on the map]
AZF01_02940: hypothetical protein [K01048; EC 3.1.1.5]

[Modules complete in this genome]
Phosphatidylethanolamine (PE) biosynthesis, PA => PS => PE (M00093)
